DNA replication in Candidatus Arsenophonus lipoptenae

Class: Genetic information processing. Proteins placed by automatic annotation (unreviewed entries).

Member: ribonucleoside-diphosphate reductase (EC 1.17.4.1). Genes: nrdA (AUT07_00409, A0A109QE92)
  a 2'-deoxyribonucleoside 5'-diphosphate + [thioredoxin]-disulfide + H2O = a ribonucleoside 5'-diphosphate + [thioredoxin]-dithiol [RHEA:23252]
Other members. Genes: nrdB (AUT07_00410, A0A0X9VSQ4)
